Organism: Methylovirgula ligni. Proteins placed by automatic annotation (unreviewed entries).

Sub-pathway: 7,8-diaminononanoate from 8-amino-7-oxononanoate (SAM route)
Step 1 of 1: adenosylmethionine--8-amino-7-oxononanoate transaminase (EC 2.6.1.62). Genes: bioA (DES32_1650, A0A3D9YZI9)
  (8S)-8-amino-7-oxononanoate + S-adenosyl-L-methionine = S-adenosyl-4-methylsulfanyl-2-oxobutanoate + (7R,8S)-7,8-diammoniononanoate [RHEA:16861]

Sub-pathway: biotin from 7,8-diaminononanoate
Step 1 of 2: dethiobiotin synthase (EC 6.3.3.3). Genes: bioD (DES32_1648, A0A3D9Z3U5)
  (7R,8S)-7,8-diammoniononanoate + CO2 + ATP = (4R,5S)-dethiobiotin + ADP + phosphate + 3 H(+) [RHEA:15805]
  (7R,8S)-8-amino-7-(carboxyamino)nonanoate + ATP = (4R,5S)-dethiobiotin + ADP + phosphate + H(+) [RHEA:63684]
Step 2 of 2: biotin synthase (EC 2.8.1.6). Genes: bioB (DES32_2585, A0A3D9YVA0)
  (4R,5S)-dethiobiotin + (sulfur carrier)-SH + 2 reduced [2Fe-2S]-[ferredoxin] + 2 S-adenosyl-L-methionine = (sulfur carrier)-H + biotin + 2 5'-deoxyadenosine + 2 L-methionine + 2 oxidized [2Fe-2S]-[ferredoxin] [RHEA:22060]

Pathway: biotin biosynthesis (cofactor biosynthesis) in Methylovirgula ligni.
